Pathway: Quorum sensing - Shewanella polaris
KEGG pathway spol02024
Organism: Shewanella polaris (Prokaryotes > Bacteria > other Gammaproteobacteria > Shewanella)
The steps and any description are KEGG's general ones. This genome's genes are matched to them by orthology.
Class: Cellular Processes > Cellular community - prokaryotes

Quorum sensing (QS) is a regulatory system that allows bacteria to share information about cell density and adjust gene expression accordingly. All QS bacteria produce and release chemical signal molecules called autoinducers (AIs) that increase in concentration as a function of cell density. The most commonly studied AIs belong to one of the following three categories: acylated homoserine lactones, also referred to as AI-1, used by Gram-negative bacteria; peptide signals, used by Gram-positive bacteria; and AI-2, used by both Gram-negative and Gram-positive bacteria. QS can be divided into at least 4 steps: production of AIs by the bacterial cell; release of AIs, either actively or passively, into the surrounding environment; recognition of AIs by specific receptors; and leading to changes in gene regulation once they exceed a threshold concentration. The processes controlled by QS include virulence, competence, conjugation, antibiotic production, motility, sporulation, and biofilm formation.

Interactions and regulation (reference wiring, genes placed by orthology):
- Key: -> activation, -| inhibition, => induced expression, =| repressed expression, --- binding, -+- dissociation, ..> indirect effect, -/- lost interaction, ... state change.
- FH971_14395 [qseC] -> FH971_14400 [qseB] (phosphorylation)
- luxS is linked to R-THMF (relation type not given)

Genes:
- luxS (FH971_15305): S-ribosylhomocysteine lyase [K07173; EC 4.4.1.21]
- hfq (FH971_17185): RNA chaperone Hfq [K03666]
- FH971_12470: anthranilate synthase component 1 [K01657; EC 4.1.3.27]
- FH971_12475: aminodeoxychorismate/anthranilate synthase component II [K01658; EC 4.1.3.27]
- FH971_05200: 3-deoxy-7-phosphoheptulonate synthase [K01626; EC 2.5.1.54]
- FH971_11495: 3-deoxy-7-phosphoheptulonate synthase [K01626; EC 2.5.1.54]
- aroG (FH971_16765): 3-deoxy-7-phosphoheptulonate synthase AroG [K01626; EC 2.5.1.54]
- FH971_14395: GHKL domain-containing protein [K07645; EC 2.7.13.3]
- FH971_14400: response regulator transcription factor [K07666]
- FH971_02075: tandem-95 repeat protein [K20276]
- FH971_01635: AMP-binding protein [K01897; EC 6.2.1.3]
- FH971_04110: AMP-binding protein [K01897; EC 6.2.1.3]
- FH971_08220: AMP-binding protein [K01897; EC 6.2.1.3]
- fadD (FH971_08545): long-chain-fatty-acid--CoA ligase FadD [K01897; EC 6.2.1.3]
- FH971_09655: AMP-binding protein [K01897; EC 6.2.1.3]
- FH971_20005: long-chain fatty acid--CoA ligase [K01897; EC 6.2.1.3]
- crp (FH971_17090): cAMP-activated global transcriptional regulator CRP [K10914]
- ribA (FH971_07620): GTP cyclohydrolase II [K01497; EC 3.5.4.25]
- ribD (FH971_14905): bifunctional diaminohydroxyphosphoribosylaminopyrimidine deaminase/5-amino-6-(5-phosphoribosylamino)uracil reductase RibD [K11752; EC 3.5.4.26, 1.1.1.193]
- FH971_18485: TolC family protein [K18139]
- yidC (FH971_20335): membrane protein insertase YidC [K03217]
- FH971_06400: peptidase S8 [K14645; EC 3.4.21.-]
- secE (FH971_19470): preprotein translocase subunit SecE [K03073]
- secG (FH971_15120): preprotein translocase subunit SecG [K03075]
- secY (FH971_19305): preprotein translocase subunit SecY [K03076]
- yajC (FH971_06350): preprotein translocase subunit YajC [K03210]
- secA (FH971_00665): preprotein translocase subunit SecA [K03070; EC 7.4.2.8]
- ftsY (FH971_01265): signal recognition particle-docking protein FtsY [K03110]
- secB (FH971_19645): protein-export chaperone SecB [K03071]
- FH971_05175: signal recognition particle protein [K03106; EC 3.6.5.4]
